TTR: predicted functional interactions
Reactome functional interaction network. Organism: Homo sapiens.

- TTR has a predicted functional interaction (classifier score) with APOA1 (0.90).